Organism: Paenibacillus riograndensis. Proteins placed by automatic annotation (unreviewed entries).

Sub-pathway: N(2)-acetyl-L-ornithine from L-glutamate
Step 1 of 4: amino-acid N-acetyltransferase (EC 2.3.1.1); glutamate N-acetyltransferase (EC 2.3.1.35). Genes: argJ (AMQ84_12805, A0A132U1K9)
  L-glutamate + acetyl-CoA = N-acetyl-L-glutamate + CoA + H(+) [RHEA:24292]
  N(2)-acetyl-L-ornithine + L-glutamate = N-acetyl-L-glutamate + L-ornithine [RHEA:15349]
Step 2 of 4: acetylglutamate kinase (EC 2.7.2.8). Genes: argB (AMQ84_12800, A0A132U175)
  N-acetyl-L-glutamate + ATP = N-acetyl-L-glutamyl 5-phosphate + ADP [RHEA:14629]
Step 3 of 4: N-acetyl-gamma-glutamyl-phosphate reductase (EC 1.2.1.38). Genes: argC (AMQ84_12810, A0A132U1A0)
  N-acetyl-L-glutamate 5-semialdehyde + phosphate + NADP(+) = N-acetyl-L-glutamyl 5-phosphate + NADPH + H(+) [RHEA:21588]
Step 4 of 4: acetylornithine transaminase (EC 2.6.1.11). Genes: argD (AMQ84_12795, A0A132U1B8)
  N(2)-acetyl-L-ornithine + 2-oxoglutarate = N-acetyl-L-glutamate 5-semialdehyde + L-glutamate [RHEA:18049]

Sub-pathway: carbamoyl phosphate from bicarbonate
Step 1 of 1: carbamoyl-phosphate synthase (glutamine-hydrolyzing) (EC 6.3.5.5). Genes: carA (AMQ84_20855, A0A132TT01)
  hydrogencarbonate + L-glutamine + 2 ATP + H2O = carbamoyl phosphate + L-glutamate + 2 ADP + phosphate + 2 H(+) [RHEA:18633]
  L-glutamine + H2O = L-glutamate + NH4(+) [RHEA:15889]
Step 1 of 1: carbamoyl-phosphate synthase (glutamine-hydrolyzing) (EC 6.3.5.5); carbamoyl-phosphate synthase (ammonia) (EC 6.3.4.16). Genes: carB (AMQ84_20850, A0A132TT17)
  hydrogencarbonate + L-glutamine + 2 ATP + H2O = carbamoyl phosphate + L-glutamate + 2 ADP + phosphate + 2 H(+) [RHEA:18633]
  hydrogencarbonate + NH4(+) + 2 ATP = carbamoyl phosphate + 2 ADP + phosphate + 2 H(+) [RHEA:18029]

Sub-pathway: L-arginine from L-ornithine and carbamoyl phosphate
Step 2 of 3: argininosuccinate synthase (EC 6.3.4.5). Genes: argG (AMQ84_12785, A0A132U185)
  L-citrulline + L-aspartate + ATP = 2-(N(omega)-L-arginino)succinate + AMP + diphosphate + H(+) [RHEA:10932]
Step 3 of 3: argininosuccinate lyase (EC 4.3.2.1). Genes: argH (AMQ84_12780, A0A132U1R1)
  2-(N(omega)-L-arginino)succinate = fumarate + L-arginine [RHEA:24020]

Not placed at a step:
Other members. Genes: argR (AMQ84_18930, A0A132TUJ9)

Pathway: L-arginine biosynthesis (amino-acid biosynthesis) in Paenibacillus riograndensis.
